# Nucleotide excision repair - Brucella pseudintermedia
KEGG pathway bpsn03420
Organism: Brucella pseudintermedia (Prokaryotes > Bacteria > Alphaproteobacteria > Brucella)
Projected from a reference pathway through KEGG orthologs, so not all of it need apply to this organism.
Class: Genetic Information Processing > Replication and repair

Nucleotide excision repair (NER) is a mechanism to recognize and repair bulky DNA damage caused by compounds, environmental carcinogens, and exposure to UV-light. In humans hereditary defects in the NER pathway are linked to at least three diseases: xeroderma pigmentosum (XP), Cockayne syndrome (CS), and trichothiodystrophy (TTD). The repair of damaged DNA involves at least 30 polypeptides within two different sub-pathways of NER known as transcription-coupled repair (TCR-NER) and global genome repair (GGR-NER). TCR refers to the expedited repair of lesions located in the actively transcribed strand of genes by RNA polymerase II (RNAP II). In GGR-NER the first step of damage recognition involves XPC-hHR23B complex together with XPE complex (in prokaryotes, uvrAB complex). The following steps of GGR-NER and TCR-NER are similar.

Genes:
- mfd (NIK97_12505): transcription-repair coupling factor [K03723; EC 5.6.2.4]
- uvrA (NIK97_02675): excinuclease ABC subunit UvrA [K03701]
- uvrB (NIK97_05295): excinuclease ABC subunit UvrB [K03702]
- uvrC (NIK97_00995): excinuclease ABC subunit UvrC [K03703]
- NIK97_04770: UvrD-helicase domain-containing protein [K03657; EC 5.6.2.4]
- polA (NIK97_10020): DNA polymerase I [K02335; EC 2.7.7.7]
- ligA (NIK97_04815): NAD-dependent DNA ligase LigA [K01972; EC 6.5.1.2]
